MapMan bin: Solute transport > primary active transport > P-type ATPase superfamily > P4 family > phospholipid flippase complex > regulatory component ALIS
Species: Glycine max
Database: MapMan bin assignment (PLAZA 5.0)
Identifier: 24.1.2.4.1.2
Parent bin: Solute transport > primary active transport > P-type ATPase superfamily > P4 family > phospholipid flippase complex

Genes assigned to this bin (10):
LOC100793838, LOC100779116, LOC100796102, LOC100791515, LOC100779539, Glyma.13G356266, Glyma.16G038732, LOC100784467, LOC100806200, LOC100789806
